MapMan bin: Redox homeostasis > glutathione-based redox regulation > glutathione degradation > oxoprolinase
Species: Arabidopsis thaliana
Database: MapMan bin assignment (MapMan store resource 532)
Identifier: 10.3.2.2
Parent bin: Redox homeostasis > glutathione-based redox regulation > glutathione degradation

Genes assigned to this bin (1):
- OXP1 (oxoprolinase 1)
